L-threonine biosynthesis in Candidatus Cryosericum odellii

Class: Amino-acid biosynthesis. Proteins placed by automatic annotation (unreviewed entries).

Sub-pathway: L-threonine from L-aspartate
Step 4 of 5: homoserine kinase (EC 2.7.1.39). Genes: thrB (SMC6_05735, A0A398D635)
  L-homoserine + ATP = O-phospho-L-homoserine + ADP + H(+) [RHEA:13985]
Step 5 of 5: threonine synthase (EC 4.2.3.1). Genes: SMC6_03795 (A0A398D0R6)
  O-phospho-L-homoserine + H2O = L-threonine + phosphate [RHEA:10840]
